# Multi-process regulation > phosphatidylinositol and inositol phosphate system > degradation > SAC phosphoinositide phosphatase activities > SAC-group-III phosphoinositide phosphatase

Organism: Durio zibethinus
Source: MapMan bin assignment (PLAZA 5.0)

Genes assigned to this bin (2):
- Duzib212G0381
- Duzib268G0878

Identifier: 27.5.2.7.3
Parent bin: Multi-process regulation > phosphatidylinositol and inositol phosphate system > degradation > SAC phosphoinositide phosphatase activities
